Organism: Medicago truncatula
Source: MapMan bin assignment (PLAZA 5.0)

Genes assigned to this bin (11):
Medtr5g096410, Medtr7g088560, Medtr4g102870, Medtr3g107995, Medtr7g088570, Medtr7g076010, Medtr5g010720, Medtr7g088500, Medtr1g032440, Medtr1g011380, Medtr8g105330

MapMan bin: Protein homeostasis > ubiquitin-proteasome system > ubiquitin-fold protein conjugation > ubiquitin conjugation (ubiquitylation) > ubiquitin-ligase E3 activities > RING-domain E3 ligase activities > RING-H2-class ligase activities > ubiquitin protein ligase (RIE1)
Identifier: 19.2.2.1.4.3.3.7
Parent bin: Protein homeostasis > ubiquitin-proteasome system > ubiquitin-fold protein conjugation > ubiquitin conjugation (ubiquitylation) > ubiquitin-ligase E3 activities > RING-domain E3 ligase activities > RING-H2-class ligase activities
